# Glycosaminoglycan degradation - Pan troglodytes (chimpanzee)
KEGG pathway ptr00531
Organism: Pan troglodytes (chimpanzee) (Eukaryotes > Animals > Mammals > Primates)
Derived from the reference map by orthology, which does not show that the pathway is active here.
Class: Metabolism > Glycan biosynthesis and metabolism

[Heparan sulfate degradation (module M00078, complete in this genome)]
(1) Heparan sulfate <=> (GlcA)2 (GlcN)1 (GlcNAc)1 (LIdoA)1 (S)4. Heparan sulfate + H2O <=> Heparan sulfate + G13034 (R07811, EC 3.2.1.166, 3.2.1.-). Catalysed by heparanase: HPSE (461206); heparanase 2: HPSE2 (466176).
(2) (GlcA)2 (GlcN)1 (GlcNAc)1 (LIdoA)1 (S)4 => (GlcA)2 (GlcN)1 (GlcNAc)1 (LIdoA)1 (S)3. G13034 + H2O <=> G13035 + Sulfate (R07812, EC 3.1.6.13). Catalysed by iduronate 2-sulfatase: IDS (465896).
(3) (GlcA)2 (GlcN)1 (GlcNAc)1 (LIdoA)1 (S)3 => (GlcA)2 (GlcN)1 (GlcNAc)1 (S)3. G13035 + H2O <=> G13036 + L-Iduronic acid (R07813, EC 3.2.1.76). Catalysed by L-iduronidase: IDUA (461056).
(4) (GlcA)2 (GlcN)1 (GlcNAc)1 (S)3 => (GlcA)2 (GlcN)1 (GlcNAc)1 (S)2. G13036 + H2O <=> G13037 + Sulfate (R07814, EC 3.10.1.1). Catalysed by N-sulfoglucosamine sulfohydrolase: SGSH (745502).
(5) (GlcA)2 (GlcN)1 (GlcNAc)1 (S)2 => (GlcA)2 (GlcNAc)2 (S)2. Acetyl-CoA + G13037 <=> CoA + G13038 (R07815, EC 2.3.1.78). Catalysed by heparan-alpha-glucosaminide N-acetyltransferase: HGSNAT (464155).
(6) (GlcA)2 (GlcNAc)2 (S)2 => (GlcA)2 (GlcNAc)1 (S)2. G13038 + H2O <=> G13039 + N-Acetyl-D-glucosamine (R07816, EC 3.2.1.50). Catalysed by alpha-N-acetylglucosaminidase: NAGLU (468265).
(7) (GlcA)2 (GlcNAc)1 (S)2 => (GlcA)2 (GlcNAc)1 (S)1. Reaction R07817. No gene is listed for this step.
(8) (GlcA)2 (GlcNAc)1 (S)1 => (GlcA)1 (GlcNAc)1 (S)1. G13040 + H2O <=> G09660 + D-Glucuronate (R07818, EC 3.2.1.31). Catalysed by beta-glucuronidase: GUSB (463443).
(9) (GlcA)1 (GlcNAc)1 (S)1 => (GlcA)1 (GlcNAc)1. G09660 + H2O <=> G02632 + Sulfate (R07819, EC 3.1.6.14). Catalysed by N-acetylglucosamine-6-sulfatase: GNS (467054).

[Keratan sulfate degradation (module M00079, complete in this genome)]
(1) Keratan sulfate => (Gal)2 (GlcNAc)2 (S)3. Reaction R07805. No gene is listed for this step.
(2) (Gal)2 (GlcNAc)2 (S)3 => (Gal)2 (GlcNAc)2 (S)2. G01945 + H2O <=> G01977 + Sulfate (R07806, EC 3.1.6.4). Catalysed by N-acetylgalactosamine-6-sulfatase: GALNS (736362).
(3) (Gal)2 (GlcNAc)2 (S)2 => (Gal)1 (GlcNAc)2 (S)2. G01977 + H2O <=> G13073 + D-Galactose (R07807, EC 3.2.1.23). Catalysed by beta-galactosidase: GLB1 (460254).
(4) (Gal)1 (GlcNAc)2 (S)2 => (Gal)1 (GlcNAc)2 (S)1. G13073 + H2O <=> G13074 + Sulfate (R07808, EC 3.1.6.14). Catalysed by N-acetylglucosamine-6-sulfatase: GNS.
(5) (Gal)1 (GlcNAc)2 (S)1 => (Gal)1 (GlcNAc)1 (S)1. G13074 + H2O <=> G01391 + N-Acetyl-D-glucosamine (R07809, EC 3.2.1.52). Catalysed by hexosaminidase: HEXB (461807), CELF6 (748732).
- Alternative to steps 4-5: (Gal)1 (GlcNAc)2 (S)2 => (Gal)1 (GlcNAc)1 (S)1. G13073 + H2O <=> G01391 + N-Acetyl-D-glucosamine 6-sulfate (R07810, EC 3.2.1.52). Catalysed by hexosaminidase: HEXB, CELF6.

[Dermatan sulfate degradation (module M00076, complete in this genome)]
(1) Dermatan sulfate => (GalNAc)2 (GlcA)1 (LIdoA)1 (S)3. Reaction R07820. No gene is listed for this step.
(2) (GalNAc)2 (GlcA)1 (LIdoA)1 (S)3 => (GalNAc)2 (GlcA)1 (LIdoA)1 (S)2. G13041 + H2O <=> G13042 + Sulfate (R07821, EC 3.1.6.13). Catalysed by iduronate 2-sulfatase: IDS.
(3) (GalNAc)2 (GlcA)1 (LIdoA)1 (S)2 => (GalNAc)2 (GlcA)1 (S)2. G13042 + H2O <=> G12336 + L-Iduronic acid (R07822, EC 3.2.1.76). Catalysed by L-iduronidase: IDUA.
(4) (GalNAc)2 (GlcA)1 (S)2 => (GalNAc)2 (GlcA)1 (S)1. G12336 + H2O <=> G13043 + Sulfate (R07823, EC 3.1.6.12). Catalysed by arylsulfatase B: ARSB (737316).
(5) (GalNAc)2 (GlcA)1 (S)1 => DWA-2. G13043 + H2O <=> DWA-2 + N-Acetylgalactosamine (R07824, EC 3.2.1.35). Catalysed by hyaluronoglucosaminidase: HYAL3 (460389), HYAL1 (460390), HYAL2 (460391), HYAL4 (472497), SPAM1 (472498), HYAL6 (738764).

[Further reactions]
- (GalNAc)2 (GlcA)1 (S)2 => DWA-2. G12336 + H2O <=> DWA-2 + N-Acetylgalactosamine 4-sulfate (R07825, EC 3.2.1.35). Catalysed by hyaluronoglucosaminidase: HYAL3, HYAL1, HYAL2, HYAL4, SPAM1, HYAL6.
- Hyaluronic acid => (GlcA)2 (GlcNAc)2. Hyaluronic acid + H2O <=> Hyaluronic acid + G00526 (R10905, EC 3.2.1.35). Catalysed by hyaluronoglucosaminidase: HYAL3, HYAL1, HYAL2, HYAL4, SPAM1, HYAL6.
- (GlcA)2 (GlcNAc)2 => (GlcA)1 (GlcNAc)2. G00526 + H2O <=> G00711 + D-Glucuronate (R10830, EC 3.2.1.31). Catalysed by beta-glucuronidase: GUSB.

[Compounds on the reference map, across all species]
Dermatan sulfate; Keratan sulfate; Chondroitin 4-sulfate; Heparan sulfate; (GlcA)2 (GlcNAc)2; (GlcA)1 (GlcNAc)2; DWA-2; (Gal)1 (GlcNAc)1 (S)1; (Gal)2 (GlcNAc)2 (S)3; (Gal)2 (GlcNAc)2 (S)2; (GlcA)1 (GlcNAc)1; (GlcA)1 (GlcNAc)1 (S)1; (GlcA)1 (GlcNAc)1; Hyaluronic acid; (GalNAc)2 (GlcA)1 (S)2; (GlcA)2 (GlcN)1 (GlcNAc)1 (LIdoA)1 (S)4; (GlcA)2 (GlcN)1 (GlcNAc)1 (LIdoA)1 (S)3; (GlcA)2 (GlcN)1 (GlcNAc)1 (S)3; (GlcA)2 (GlcN)1 (GlcNAc)1 (S)2; (GlcA)2 (GlcNAc)2 (S)2; (GlcA)2 (GlcNAc)1 (S)2; (GlcA)2 (GlcNAc)1 (S)1; (GalNAc)2 (GlcA)1 (LIdoA)1 (S)3; (GalNAc)2 (GlcA)1 (LIdoA)1 (S)2; (GalNAc)2 (GlcA)1 (S)1; (Gal)1 (GlcNAc)2 (S)2; (Gal)1 (GlcNAc)2 (S)1

[Modules complete in this genome]
- Dermatan sulfate degradation (M00076)
- Chondroitin sulfate degradation (M00077)
- Heparan sulfate degradation (M00078)
- Keratan sulfate degradation (M00079)

[Related pathways]
- Glycosaminoglycan biosynthesis - chondroitin sulfate / dermatan sulfate; Glycosaminoglycan biosynthesis - keratan sulfate; Glycosaminoglycan biosynthesis - heparan sulfate / heparin

[References]
- Greiling H et al. Increased urinary excretion of keratan sulfate in fucosidosis. J Clin Chem Clin Biochem 16:329-34 (1978) PMID:27570
- Fuchs W et al. Intralysosomal formation and metabolic fate of N-acetylglucosamine 6-sulfate from keratan sulfate. Eur J Biochem 151:551-6 (1985) PMID:3161730
